Fatty acid biosynthesis in unclassified Ruminococcus (metagenomic species pangenome msp_0420)
Subsystem of Gut microbiome atlas model msp_0420, a genome-scale metabolic model of unclassified Ruminococcus (metagenomic species pangenome msp_0420). It holds 36 reactions.
The model file names no subsystems; reactions are grouped by the subsystem or pathway that their identifiers have in BiGG, VMH, KEGG or MetaCyc, so a group may be only a fragment of its pathway.

- ATP + Acetyl-CoA + H2CO3 ⇌ ADP + Phosphate + H+ + Malonyl-CoA in the cytosol. Acetyl-CoA:carbon-dioxide ligase (ADP-forming) (EC 6.4.1.2), no gene assigned.
- Malonyl-CoA + ACP ⇌ CoA + Malonyl-acyl-carrierprotein- in the cytosol. malonyl-ACP:[acyl-carrier-protein] transferase (EC 2.3.1.0, 2.3.1.39, 2.3.1.85, 2.3.1.86), no gene assigned.
- H+ + Octanoyl-ACP + Malonyl-acyl-carrierprotein- → CO2 + 3-oxodecanoyl-acp + ACP in the cytosol. Octanoyl-[acyl-carrier protein]:malonyl-[acyl-carrier-protein] (EC 2.3.1.41, 2.3.1.85, 2.3.1.86, 2.3.1.179, 2.3.1.180), no gene assigned.
- NADPH + H+ + 3-oxodecanoyl-acp → NADP + (R)-3-Hydroxydecanoyl-[acyl-carrier protein] in the cytosol. (3R)-3-Hydroxydecanoyl-[acyl-carrier-protein]:NADP+ oxidoreductase (EC 1.1.1.100, 2.3.1.85, 2.3.1.86), no gene assigned.
- (R)-3-Hydroxydecanoyl-[acyl-carrier protein] ⇌ H2O + (2E)-Decenoyl-[acp] in the cytosol. (3R)-3-Hydroxybutanoyl-[acyl-carrier-protein] hydro-lyase (EC 2.3.1.85, 2.3.1.86, 4.2.1.58, 4.2.1.60, 4.2.1.61), no gene assigned.
- NADH + H+ + (2E)-Decenoyl-[acp] → NAD + Decanoyl-ACP in the cytosol. Decanoyl-[acyl-carrier protein]:malonyl-CoA (EC 1.3.1.9, 2.3.1.86), no gene assigned.
- H+ + Decanoyl-ACP + Malonyl-acyl-carrierprotein- → CO2 + 3-oxododecanoyl-acp + ACP in the cytosol. Decanoyl-[acyl-carrier protein]:malonyl-[acyl-carrier-protein] (EC 2.3.1.41, 2.3.1.85, 2.3.1.86, 2.3.1.179, 2.3.1.180), no gene assigned.
- NADPH + H+ + 3-oxododecanoyl-acp → NADP + D-3-Hydroxydodecanoyl-[acp] in the cytosol. (3R)-3-Hydroxydodecanoyl-[acyl-carrier-protein]:NADP+ oxidoreductase (EC 1.1.1.100, 2.3.1.85, 2.3.1.86), no gene assigned.
- D-3-Hydroxydodecanoyl-[acp] ⇌ H2O + (2E)-Dodecenoyl-[acp] in the cytosol. (3R)-3-Hydroxybutanoyl-[acyl-carrier-protein] hydro-lyase (EC 2.3.1.85, 2.3.1.86, 4.2.1.58, 4.2.1.60, 4.2.1.61), no gene assigned.
- NADH + H+ + (2E)-Dodecenoyl-[acp] → NAD + Dodecanoyl-ACP in the cytosol. Dodecanoyl-[acyl-carrier protein]:malonyl-CoA (EC 1.3.1.9, 2.3.1.86), no gene assigned.
- H+ + Dodecanoyl-ACP + Malonyl-acyl-carrierprotein- → CO2 + 3-oxotetradecanoyl-acp + ACP in the cytosol. dodecanoyl-[acyl-carrier-protein]:malonyl-[acyl-carrier-protein] (EC 2.3.1.41, 2.3.1.85, 2.3.1.86, 2.3.1.179, 2.3.1.180), no gene assigned.
- NADPH + H+ + 3-oxotetradecanoyl-acp → NADP + HMA in the cytosol. (3R)-3-Hydroxytetradecanoyl-[acyl-carrier-protein]:NADP+ (EC 1.1.1.100, 2.3.1.85, 2.3.1.86), no gene assigned.
- HMA ⇌ H2O + (2E)-Tetradecenoyl-[acp] in the cytosol. (3R)-3-Hydroxypalmitoyl-[acyl-carrier-protein] hydro-lyase (EC 2.3.1.85, 2.3.1.86, 4.2.1.61), no gene assigned.
- NADH + H+ + (2E)-Tetradecenoyl-[acp] → NAD + Myristoyl-ACP in the cytosol. Tetradecanoyl-[acyl-carrier protein]:malonyl-CoA (EC 1.3.1.9, 2.3.1.86), no gene assigned.
- H+ + Myristoyl-ACP + Malonyl-acyl-carrierprotein- → CO2 + 3-oxohexadecanoyl-acp + ACP in the cytosol. Tetradecanoyl-[acyl-carrier protein]:malonyl-[acyl-carrier-protein] (EC 2.3.1.41, 2.3.1.85, 2.3.1.86, 2.3.1.179, 2.3.1.180), no gene assigned.
- NADPH + H+ + 3-oxohexadecanoyl-acp → NADP + R-3-hydroxypalmitoyl-acyl-carrierprotein- in the cytosol. (3R)-3-Hydroxypalmitoyl-[acyl-carrier-protein]:NADP+ oxidoreductase (EC 1.1.1.100, 2.3.1.85, 2.3.1.86), no gene assigned.
- R-3-hydroxypalmitoyl-acyl-carrierprotein- ⇌ H2O + (2E)-Hexadecenoyl-[acp] in the cytosol. (3R)-3-Hydroxypalmitoyl-[acyl-carrier-protein] hydro-lyase (EC 2.3.1.85, 2.3.1.86, 4.2.1.61), no gene assigned.
- NADH + H+ + (2E)-Hexadecenoyl-[acp] → NAD + hexadecanoyl-acp in the cytosol. Hexadecanoyl-[acyl-carrier protein]:malonyl-CoA (EC 1.3.1.9, 2.3.1.86), no gene assigned.
- H2O + Dodecanoyl-ACP → H+ + ddca + ACP in the cytosol. Dodecanoyl-[acyl-carrier-protein] hydrolase (EC 3.1.2.21, 3.1.2.14), no gene assigned.
- H2O + Decanoyl-ACP → H+ + Decanoate + ACP in the cytosol. fatty-acyl-ACP hydrolase (EC 3.1.2.14, 3.1.2.-), no gene assigned.
- H+ + Butyryl-ACP + Malonyl-acyl-carrierprotein- → CO2 + 3-Oxohexanoyl-[acp] + ACP in the cytosol. butyryl-[acyl-carrier protein]:malonyl-[acyl-carrier-protein] (EC 2.3.1.41, 2.3.1.85, 2.3.1.86, 2.3.1.179, 2.3.1.180), no gene assigned.
- NADPH + H+ + 3-Oxohexanoyl-[acp] → NADP + D-3-Hydroxyhexanoyl-[acp] in the cytosol. (3R)-3-Hydroxyhexanoyl-[acyl-carrier-protein]:NADP+ oxidoreductase (EC 1.1.1.100, 2.3.1.85, 2.3.1.86), no gene assigned.
- D-3-Hydroxyhexanoyl-[acp] ⇌ H2O + (2E)-Hexenoyl-[acp] in the cytosol. (3R)-3-Hydroxybutanoyl-[acyl-carrier-protein] hydro-lyase (EC 2.3.1.85, 2.3.1.86, 4.2.1.58), no gene assigned.
- NADH + H+ + (2E)-Hexenoyl-[acp] → NAD + Hexanoyl-ACP in the cytosol. Hexanoyl-[acyl-carrier protein]:malonyl-CoA (EC 1.3.1.9, 2.3.1.86), no gene assigned.
- H+ + Hexanoyl-ACP + Malonyl-acyl-carrierprotein- → CO2 + 3-oxooctanoyl-acp + ACP in the cytosol. hexanoyl-[acyl-carrier protein]:malonyl-[acyl-carrier-protein] (EC 2.3.1.41, 2.3.1.85, 2.3.1.86, 2.3.1.179, 2.3.1.180), no gene assigned.
- NADPH + H+ + 3-oxooctanoyl-acp → NADP + (R)-3-Hydroxyoctanoyl-[acyl-carrier protein] in the cytosol. (3R)-3-Hydroxyoctanoyl-[acyl-carrier-protein]:NADP+ oxidoreductase (EC 1.1.1.100, 2.3.1.85, 2.3.1.86), no gene assigned.
- (R)-3-Hydroxyoctanoyl-[acyl-carrier protein] ⇌ H2O + (2E)-Octenoyl-[acp] in the cytosol. (3R)-3-Hydroxybutanoyl-[acyl-carrier-protein] hydro-lyase (EC 2.3.1.85, 2.3.1.86, 4.2.1.58, 4.2.1.59, 4.2.1.61), no gene assigned.
- NADH + H+ + (2E)-Octenoyl-[acp] → NAD + Octanoyl-ACP in the cytosol. Octanoyl-[acyl-carrier protein]:malonyl-CoA (EC 1.3.1.9, 2.3.1.86), no gene assigned.
- H2O + Octanoyl-ACP → H+ + octanoate + ACP in the cytosol. fatty-acyl-ACP hydrolase (EC 3.1.2.14, 3.1.2.-), no gene assigned.
- H+ + Malonyl-acyl-carrierprotein- + Acetyl-ACP → CO2 + Acetoacetyl-ACP + ACP in the cytosol. Acyl-[acyl-carrier-protein]:malonyl-[acyl-carrier-protein] (EC 2.3.1.41, 2.3.1.85, 2.3.1.86, 2.3.1.179, 2.3.1.180), no gene assigned.
- NADP + (R)-3-Hydroxybutanoyl-[acyl-carrier protein] ⇌ NADPH + H+ + Acetoacetyl-ACP in the cytosol. (3R)-3-Hydroxybutanoyl-[acyl-carrier protein]:NADP+ oxidoreductase (EC 1.1.1.100, 2.3.1.85, 2.3.1.86), no gene assigned.
- ATP + CoA + H+ + Palmitate → PPi + AMP + Palmitoyl-CoA in the cytosol. Palmitate:CoA ligase (AMP-forming) (EC 6.2.1.3), no gene assigned.
- (R)-3-Hydroxybutanoyl-[acyl-carrier protein] ⇌ H2O + But-2-enoyl-[acyl-carrier protein] in the cytosol. (3R)-3-Hydroxybutanoyl-[acyl-carrier-protein] hydro-lyase (EC 4.2.1.58), no gene assigned.
- NADH + H+ + But-2-enoyl-[acyl-carrier protein] → NAD + Butyryl-ACP in the cytosol. Butyryl-[acyl-carrier protein]:malonyl-CoA (EC 1.3.1.9, 2.3.1.86), no gene assigned.
- NADPH + H+ + 3-Oxostearoyl-[acp] → NADP + 3-Hydroxystearoyl-[acp] in the cytosol. 3oxoacyl-acp reductase (c18:0) (EC 1.1.1.100), no gene assigned.
- H2O + (2E)-Octadecenoyl-[acp] → 3-Hydroxystearoyl-[acp] in the cytosol. 3hydroxyacyl-acp dehydratase (c18:0) (EC 4.2.1.-), no gene assigned.